Pathway: Folate biosynthesis - Spirosoma rhododendri
KEGG pathway srho00790
Organism: Spirosoma rhododendri (Prokaryotes > Bacteria > Bacteroidota > Spirosoma)
Derived from the reference map by orthology, which does not show that the pathway is active here.
Class: Metabolism > Metabolism of cofactors and vitamins

Tetrahydrofolate biosynthesis, GTP => THF (module M00126, complete in this genome)
Step 1: GTP => Formamidopyrimidine nucleoside triphosphate. GTP + H2O <=> Formamidopyrimidine nucleoside triphosphate (R00428, EC 3.5.4.16). Catalysed by GTP cyclohydrolase IA: folE (HH216_18020).
Step 2: Formamidopyrimidine nucleoside triphosphate => 2,5-Diaminopyrimidine nucleoside triphosphate. Formamidopyrimidine nucleoside triphosphate + H2O <=> 2,5-Diaminopyrimidine nucleoside triphosphate + Formate (R05046, EC 3.5.4.16). Catalysed by GTP cyclohydrolase IA: folE.
Step 3: 2,5-Diaminopyrimidine nucleoside triphosphate <=> 2,5-Diamino-6-(5'-triphosphoryl-3',4'-trihydroxy-2'-oxopentyl)-amino-4-oxopyrimidine (R05048, EC 3.5.4.16). Catalysed by GTP cyclohydrolase IA: folE.
Step 4: 2,5-Diamino-6-(5'-triphosphoryl-3',4'-trihydroxy-2'-oxopentyl)-amino-4-oxopyrimidine => 7,8-Dihydroneopterin 3'-triphosphate. 7,8-Dihydroneopterin 3'-triphosphate + H2O <=> 2,5-Diamino-6-(5'-triphosphoryl-3',4'-trihydroxy-2'-oxopentyl)-amino-4-oxopyrimidine (R04639, EC 3.5.4.16). Catalysed by GTP cyclohydrolase IA: folE.
Step 5: 7,8-Dihydroneopterin 3'-triphosphate => Dihydroneopterin phosphate. Reaction R04638. No gene is listed for this step.
Step 6: Dihydroneopterin phosphate => 7,8-Dihydroneopterin. Reaction R04621. No gene is listed for this step.
  Alternative to steps 5-6: 7,8-Dihydroneopterin 3'-triphosphate => 7,8-Dihydroneopterin. 7,8-Dihydroneopterin 3'-triphosphate + 3 H2O <=> 7,8-Dihydroneopterin + 3 Orthophosphate (R04620, EC 3.1.3.1). Catalysed by alkaline phosphatase: HH216_13500.
Step 7: 7,8-Dihydroneopterin => 6-(Hydroxymethyl)-7,8-dihydropterin. 7,8-Dihydroneopterin <=> Glycolaldehyde + 6-(Hydroxymethyl)-7,8-dihydropterin (R03504, EC 4.1.2.25). Catalysed by 7,8-dihydroneopterin aldolase/epimerase/oxygenase: folB (HH216_08155).
Step 8: 6-(Hydroxymethyl)-7,8-dihydropterin => 6-Hydroxymethyl-7,8-dihydropterin diphosphate. ATP + 6-(Hydroxymethyl)-7,8-dihydropterin <=> AMP + 6-Hydroxymethyl-7,8-dihydropterin diphosphate (R03503, EC 2.7.6.3). Catalysed by 2-amino-4-hydroxy-6-hydroxymethyldihydropteridine diphosphokinase: folK (HH216_08990).
Step 9: From the product of step 7: 6-(Hydroxymethyl)-7,8-dihydropterin => Dihydropteroate. 6-(Hydroxymethyl)-7,8-dihydropterin + 4-Aminobenzoate <=> Dihydropteroate + H2O (R03066, EC 2.5.1.15). Catalysed by dihydropteroate synthase: folP (HH216_20875).
Step 10: From the product of step 8: 6-Hydroxymethyl-7,8-dihydropterin diphosphate => Dihydropteroate. 6-Hydroxymethyl-7,8-dihydropterin diphosphate + 4-Aminobenzoate <=> Diphosphate + Dihydropteroate (R03067, EC 2.5.1.15). Catalysed by dihydropteroate synthase: folP.
Step 11: Dihydropteroate => Dihydrofolate. ATP + Dihydropteroate + L-Glutamate <=> ADP + Orthophosphate + Dihydrofolate (R02237, EC 6.3.2.12, 6.3.2.17). Catalysed by dihydrofolate synthase / folylpolyglutamate synthase: HH216_17625.
Step 12: Dihydrofolate <=> Tetrahydrofolate. Tetrahydrofolate + NAD+ <=> Dihydrofolate + NADH + H+ (R00936, EC 1.5.1.3). Catalysed by dihydrofolate reductase: HH216_10660. Alternatively: Tetrahydrofolate + NADP+ <=> Dihydrofolate + NADPH + H+ (R00939, EC 1.5.1.3). Catalysed by dihydrofolate reductase: HH216_10660.

Molybdenum cofactor biosynthesis, GTP => molybdenum cofactor (module M00880, complete in this genome)
Step 1: GTP => (8S)-3',8-Cyclo-7,8-dihydroguanosine 5'-triphosphate. GTP + S-Adenosyl-L-methionine + Reduced acceptor <=> (8S)-3',8-Cyclo-7,8-dihydroguanosine 5'-triphosphate + 5'-Deoxyadenosine + L-Methionine + Acceptor (R09394, EC 4.1.99.22). Catalysed by GTP 3',8-cyclase: moaA (HH216_08570).
Step 2: (8S)-3',8-Cyclo-7,8-dihydroguanosine 5'-triphosphate => Precursor Z. (8S)-3',8-Cyclo-7,8-dihydroguanosine 5'-triphosphate + H2O <=> Precursor Z + Diphosphate (R11372, EC 4.6.1.17). Catalysed by cyclic pyranopterin monophosphate synthase: moaC (HH216_12935).
Step 3: Precursor Z => Molybdopterin. Precursor Z + 2 Thiocarboxy-[sulfur-carrier protein] <=> Molybdopterin + 2 Sulfur-carrier protein (R09395, EC 2.8.1.12). Catalysed by molybdopterin synthase catalytic subunit: HH216_23645.
Step 4: Molybdopterin => Adenylated molybdopterin. ATP + Molybdopterin <=> Diphosphate + Adenylated molybdopterin (R09726, EC 2.7.7.75). Catalysed by molybdopterin adenylyltransferase: mog (HH216_06685).
Step 5: Adenylated molybdopterin => Molybdoenzyme molybdenum cofactor. Adenylated molybdopterin + Molybdate <=> Molybdoenzyme molybdenum cofactor + AMP + H2O (R09735, EC 2.10.1.1). Catalysed by molybdopterin molybdotransferase: HH216_12930.

PreQ1 biosynthesis, GTP => 7-Aminomethyl-7-deazaguanine (module M00988, partly present)
Step 1: GTP => Formamidopyrimidine nucleoside triphosphate. Reaction R00428 (folE), as in step 1 of module M00126.
Step 2: Formamidopyrimidine nucleoside triphosphate => 2,5-Diaminopyrimidine nucleoside triphosphate. Reaction R05046 (folE), as in step 2 of module M00126.
Step 3: 2,5-Diaminopyrimidine nucleoside triphosphate => 2,5-Diamino-6-(5'-triphosphoryl-3',4'-trihydroxy-2'-oxopentyl)-amino-4-oxopyrimidine. Reaction R05048 (folE), as in step 3 of module M00126.
Step 4: 2,5-Diamino-6-(5'-triphosphoryl-3',4'-trihydroxy-2'-oxopentyl)-amino-4-oxopyrimidine => 7,8-Dihydroneopterin 3'-triphosphate. Reaction R04639 (folE), as in step 4 of module M00126.
Step 5: 7,8-Dihydroneopterin 3'-triphosphate => 6-Carboxy-5,6,7,8-tetrahydropterin. 7,8-Dihydroneopterin 3'-triphosphate + H2O <=> 6-Carboxy-5,6,7,8-tetrahydropterin + Acetaldehyde + Triphosphate (R09959, EC 4.1.2.50). Catalysed by 6-pyruvoyltetrahydropterin/6-carboxytetrahydropterin synthase: HH216_02515, HH216_18025.
Step 6: 6-Carboxy-5,6,7,8-tetrahydropterin => 7-Carboxy-7-carbaguanine. 6-Carboxy-5,6,7,8-tetrahydropterin <=> 7-Carboxy-7-carbaguanine + Ammonia (R10002, EC 4.3.99.3). Catalysed by 7-carboxy-7-deazaguanine synthase: HH216_18555.
Step 7: 7-Carboxy-7-carbaguanine => 7-Cyano-7-carbaguanine. Reaction R09978. No gene is listed for this step.
Step 8: 7-Cyano-7-carbaguanine => 7-Aminomethyl-7-carbaguanine. Reaction R07605. No gene is listed for this step.

Further reactions
  GTP => 2,5-Diamino-6-(5-phospho-D-ribosylamino)pyrimidin-4(3H)-one. GTP + 4 H2O <=> Formate + 2,5-Diamino-6-(5-phospho-D-ribosylamino)pyrimidin-4(3H)-one + 2 Orthophosphate (R00425, EC 3.5.4.25). Catalysed by 3,4-dihydroxy 2-butanone 4-phosphate synthase / GTP cyclohydrolase II: HH216_06215.
  7,8-Dihydroneopterin 3'-triphosphate => 6-Pyruvoyltetrahydropterin. 7,8-Dihydroneopterin 3'-triphosphate <=> 6-Pyruvoyltetrahydropterin + Triphosphate (R04286, EC 4.2.3.12). Catalysed by 6-pyruvoyltetrahydropterin/6-carboxytetrahydropterin synthase: HH216_02515, HH216_18025.
  7,8-Dihydroneopterin => 7,8-Dihydroxanthopterin. 7,8-Dihydroneopterin + Oxygen <=> 7,8-Dihydroxanthopterin + Formate + Glycolaldehyde (R11037, EC 1.13.11.81). Catalysed by 7,8-dihydroneopterin aldolase/epimerase/oxygenase: folB.
  7,8-Dihydroneopterin <=> 7,8-Dihydromonapterin (R11073, EC 5.1.99.8). Catalysed by 7,8-dihydroneopterin aldolase/epimerase/oxygenase: folB.
  Dihydrofolate <=> Folate. Dihydrofolate + NAD+ <=> Folate + NADH + H+ (R02235, EC 1.5.1.3). Catalysed by dihydrofolate reductase: HH216_10660.
  Folate => Tetrahydrofolate. Tetrahydrofolate + 2 NAD+ <=> Folate + 2 NADH + 2 H+ (R00937, EC 1.5.1.3). Catalysed by dihydrofolate reductase: HH216_10660.
  Tetrahydrofolate <=> THF-L-glutamate. ATP + Tetrahydrofolate + L-Glutamate <=> ADP + Orthophosphate + THF-L-glutamate (R00942, EC 6.3.2.17). Catalysed by dihydrofolate synthase / folylpolyglutamate synthase: HH216_17625.
  Folate => Tetrahydrofolate. Tetrahydrofolate + 2 NADP+ <=> Folate + 2 NADPH + 2 H+ (R00940, EC 1.5.1.3). Catalysed by dihydrofolate reductase: HH216_10660.
  Dihydrofolate <=> Folate. Dihydrofolate + NADP+ <=> Folate + NADPH + H+ (R02236, EC 1.5.1.3). Catalysed by dihydrofolate reductase: HH216_10660.
  Tetrahydrobiopterin => 4a-Hydroxytetrahydrobiopterin. L-Phenylalanine + Tetrahydrobiopterin + Oxygen <=> L-Tyrosine + 4a-Hydroxytetrahydrobiopterin (R07211, EC 1.14.16.1). Catalysed by phenylalanine-4-hydroxylase: HH216_03840.
  4a-Hydroxytetrahydrobiopterin => Dihydrobiopterin. 4a-Hydroxytetrahydrobiopterin <=> Dihydrobiopterin + H2O (R04734, EC 4.2.1.96). Catalysed by 4a-hydroxytetrahydrobiopterin dehydratase: HH216_19330.
  7,8-Dihydrobiopterin => Tetrahydrobiopterin. Tetrahydrobiopterin + NADP+ <=> 7,8-Dihydrobiopterin + NADPH + H+ (R11765, EC 1.5.1.3). Catalysed by dihydrofolate reductase: HH216_10660.
  Molybdoenzyme molybdenum cofactor => Cytidylyl molybdenum cofactor. Molybdoenzyme molybdenum cofactor + CTP <=> Cytidylyl molybdenum cofactor + Diphosphate (R11582, EC 2.7.7.76). Catalysed by molybdenum cofactor cytidylyltransferase: HH216_05040.
  Chorismate => 4-Amino-4-deoxychorismate. Chorismate + L-Glutamine <=> 4-Amino-4-deoxychorismate + L-Glutamate (R01716, EC 2.6.1.85). Catalysed by para-aminobenzoate synthetase component I: HH216_02485.
  THF-polyglutamate <=> THF-polyglutamate. ATP + THF-polyglutamate(n) + L-Glutamate <=> ADP + Orthophosphate + THF-polyglutamate(n+1) (R04241, EC 6.3.2.17). Catalysed by dihydrofolate synthase / folylpolyglutamate synthase: HH216_17625.

Modules complete in this genome
  Tetrahydrofolate biosynthesis, GTP => THF (M00126)
  Molybdenum cofactor biosynthesis, GTP => molybdenum cofactor (M00880)
